One subsystem of EMBL GEMs Chitinophaga rupis DSM 21039, a genome-scale metabolic model of Chitinophaga rupis DSM 21039: 22 reactions and 22 genes.
The model file names no subsystems; reactions are grouped by the subsystem or pathway that their identifiers have in BiGG, VMH, KEGG or MetaCyc, so a group may be only a fragment of its pathway.

- L-Aspartate + GTP + IMP => N6-(1,2-Dicarboxyethyl)-AMP + GDP + 2 H+ + Phosphate in the cytosol. Adenylosuccinate synthase (EC 6.3.4.4), encoded by WP_089906168.1.
- N6-(1,2-Dicarboxyethyl)-AMP <=> AMP + Fumarate in the cytosol. Adenylsuccinate lyase (EC 4.3.2.2), encoded by WP_089911248.1.
- (S)-2-[5-Amino-1-(5-phospho-D-ribosyl)imidazole-4-carboxamido]succinate <=> 5-Amino-1-(5-Phospho-D-ribosyl)imidazole-4-carboxamide + Fumarate in the cytosol. Adenylosuccinate lyase (EC 4.3.2.2), encoded by WP_089911248.1.
- 10-Formyltetrahydrofolate + 5-Amino-1-(5-Phospho-D-ribosyl)imidazole-4-carboxamide <=> 5-Formamido-1-(5-phospho-D-ribosyl)imidazole-4-carboxamide + 5,6,7,8-Tetrahydrofolate in the cytosol. Phosphoribosylaminoimidazolecarboxamide formyltransferase (EC 2.1.2.3), encoded by WP_089907297.1.
- 10-Formyltetrahydrofolate + N1-(5-Phospho-D-ribosyl)glycinamide <=> N2-Formyl-N1-(5-phospho-D-ribosyl)glycinamide + H+ + 5,6,7,8-Tetrahydrofolate in the cytosol. Phosphoribosylglycinamide formyltransferase (EC 2.1.2.2), encoded by WP_089906734.1.
- ATP + N2-Formyl-N1-(5-phospho-D-ribosyl)glycinamide + L-Glutamine + H2O => ADP + 2-(Formamido)-N1-(5-phospho-D-ribosyl)acetamidine + L-Glutamate + H+ + Phosphate in the cytosol. Phosphoribosylformylglycinamidine synthase (EC 6.3.5.3), encoded by WP_089906157.1 or WP_089918465.1.
- ATP + 2-(Formamido)-N1-(5-phospho-D-ribosyl)acetamidine => ADP + 5-amino-1-(5-phospho-D-ribosyl)imidazole + 2 H+ + Phosphate in the cytosol. Phosphoribosylaminoimidazole synthase (EC 6.3.3.1), encoded by WP_089921005.1.
- L-Aspartate + Carbamoyl phosphate => N-Carbamoyl-L-aspartate + H+ + Phosphate in the cytosol. Aspartate carbamoyltransferase (EC 2.1.3.2), encoded by WP_089917056.1.
- (S)-Dihydroorotate + H2O <=> N-Carbamoyl-L-aspartate + H+ in the cytosol. Dihydroorotase (EC 3.5.2.3), encoded by WP_089906198.1 or WP_089906251.1 or WP_089919002.1.
- ATP + L-Glutamine + H2O + UTP => ADP + CTP + L-Glutamate + 2 H+ + Phosphate in the cytosol. CTP synthase (glutamine) (EC 6.3.4.2), encoded by WP_089917168.1.
- (S)-Dihydroorotate + Ubiquinone-8 => Orotate + Ubiquinol-8 in the cytosol. Dihydoorotic acid dehydrogenase (quinone8), encoded by WP_089906325.1.
- Orotidine 5'-phosphate + Diphosphate <=> Orotate + 5-Phospho-alpha-D-ribose 1-diphosphate in the cytosol. Orotate phosphoribosyltransferase (EC 2.4.2.10), encoded by WP_089914731.1.
- L-Glutamine + H2O + 5-Phospho-alpha-D-ribose 1-diphosphate => L-Glutamate + Diphosphate + 5-Phospho-beta-D-ribosylamine in the cytosol. Glutamine phosphoribosyldiphosphate amidotransferase (EC 2.4.2.14), encoded by WP_089906871.1.
- ATP + Glycine + 5-Phospho-beta-D-ribosylamine <=> ADP + N1-(5-Phospho-D-ribosyl)glycinamide + H+ + Phosphate in the cytosol. Phosphoribosylglycinamide synthase (EC 6.3.4.13), encoded by WP_089906466.1.
- (S)-Dihydroorotate + Menaquinone 8 => Menaquinol 8 + Orotate in the cytosol. Dihydroorotic acid (menaquinone-8), encoded by WP_089906325.1.
- (S)-Dihydroorotate + O2 => Hydrogen peroxide + Orotate in the cytosol. Dihydoorotic acid dehydrogenase  irreversible (EC 1.3.99.11), encoded by WP_089906325.1.
- H2O + IMP + NAD+ => H+ + NADH + Xanthosine 5'-phosphate in the cytosol. IMP dehydrogenase (EC 1.1.1.205), encoded by WP_089917777.1.
- ATP + Ammonium + Xanthosine 5'-phosphate => AMP + GMP + 2 H+ + Diphosphate in the cytosol. GMP synthase (EC 6.3.5.2), encoded by WP_089917609.1 or WP_089921077.1.
- DATP + GMP <=> DADP + GDP in the cytosol. Guanylate kinase  GMPdATP (EC 2.7.4.8), encoded by WP_089907424.1.
- ATP + L-Glutamine + H2O + Xanthosine 5'-phosphate => AMP + L-Glutamate + GMP + 2 H+ + Diphosphate in the cytosol. GMP synthase (EC 6.3.5.2), encoded by WP_089917609.1 or WP_089921077.1.
- H+ + Orotidine 5'-phosphate => CO2 + UMP in the cytosol. Orotidine-5'-phosphate decarboxylase (EC 4.1.1.23), encoded by WP_089920924.1.
- 5-amino-1-(5-phospho-D-ribosyl)imidazole-4-carboxylate + L-Aspartate + ATP => (S)-2-[5-Amino-1-(5-phospho-D-ribosyl)imidazole-4-carboxamido]succinate + ADP + H+ + Phosphate in the cytosol. Phosphoribosylaminoimidazolesuccinocarboxamide synthase (EC 6.3.2.6), encoded by WP_089911008.1.

Genes: WP_089911248.1, WP_089906168.1, WP_089907297.1, WP_089917056.1, WP_089917168.1, WP_089906325.1, WP_089906198.1, WP_089906251.1, WP_089919002.1, WP_089906734.1, WP_089907424.1, WP_089906871.1, WP_089917609.1, WP_089921077.1, WP_089917777.1, WP_089920924.1, WP_089914731.1, WP_089906466.1, WP_089921005.1, WP_089911008.1, WP_089906157.1, WP_089918465.1

Subsystem: Purine and Pyrimidine Biosynthesis